Pyruvate fermentation to lactate in Verticillium longisporum

Class: Fermentation. Proteins placed by automatic annotation (unreviewed entries).

Sub-pathway: (S)-lactate from pyruvate
Step 1 of 1: L-lactate dehydrogenase (EC 1.1.1.27). Genes: BN1708_010044 (A0A0G4KN30), BN1708_003893 (A0A0G4LT81)
  (S)-lactate + NAD(+) = pyruvate + NADH + H(+) [RHEA:23444]
